Cholesterol metabolism in Stomoxys calcitrans

Class: Steroid metabolism. Proteins placed by automatic annotation (unreviewed entries).

Member: adrenodoxin-NADP(+) reductase (EC 1.18.1.6). Genes: 106086506 (A0A1I8P8K2)
  2 reduced [adrenodoxin] + NADP(+) + H(+) = 2 oxidized [adrenodoxin] + NADPH [RHEA:42312]
